# Pantothenate and CoA biosynthesis - Streptomyces dengpaensis
KEGG pathway sdx00770
Organism: Streptomyces dengpaensis (Prokaryotes > Bacteria > Actinomycetota > Streptomyces)
Genes are placed on KEGG's reference pathway by orthology. The organism may not use every step.
Class: Metabolism > Metabolism of cofactors and vitamins

## Coenzyme A biosynthesis, pantothenate => CoA (module M00120, complete in this genome)
Step 1: Pantothenate => D-4'-Phosphopantothenate. ATP + Pantothenate <=> ADP + D-4'-Phosphopantothenate (R03018, EC 2.7.1.33). Catalysed by type I pantothenate kinase: C4B68_16030; type III pantothenate kinase: C4B68_17690.
Step 2: D-4'-Phosphopantothenate => (R)-4'-Phosphopantothenoyl-L-cysteine. CTP + D-4'-Phosphopantothenate + L-Cysteine <=> CMP + Diphosphate + (R)-4'-Phosphopantothenoyl-L-cysteine (R04231, EC 6.3.2.5). Catalysed by phosphopantothenoylcysteine decarboxylase / phosphopantothenate---cysteine ligase: coaBC (C4B68_33520).
Step 3: (R)-4'-Phosphopantothenoyl-L-cysteine => Pantetheine 4'-phosphate. (R)-4'-Phosphopantothenoyl-L-cysteine <=> Pantetheine 4'-phosphate + CO2 (R03269, EC 4.1.1.36). Catalysed by phosphopantothenoylcysteine decarboxylase / phosphopantothenate---cysteine ligase: coaBC.
Step 4: Pantetheine 4'-phosphate <=> Dephospho-CoA. ATP + Pantetheine 4'-phosphate <=> Diphosphate + Dephospho-CoA (R03035, EC 2.7.7.3). Catalysed by pantetheine-phosphate adenylyltransferase: C4B68_11355.
Step 5: Dephospho-CoA => CoA. ATP + Dephospho-CoA <=> ADP + CoA (R00130, EC 2.7.1.24). Catalysed by dephospho-CoA kinase: C4B68_30310.

## Pantothenate biosynthesis, valine/L-aspartate => pantothenate (module M00119, partly present)
Step 1: L-Valine <=> 3-Methyl-2-oxobutanoic acid. L-Valine + 2-Oxoglutarate <=> 3-Methyl-2-oxobutanoic acid + L-Glutamate (R01214, EC 2.6.1.42). Catalysed by branched-chain amino acid aminotransferase: C4B68_11615, C4B68_33175.
Step 2: 3-Methyl-2-oxobutanoic acid => 2-Dehydropantoate. 5,10-Methylenetetrahydrofolate + 3-Methyl-2-oxobutanoic acid + H2O <=> Tetrahydrofolate + 2-Dehydropantoate (R01226, EC 2.1.2.11). Catalysed by 3-methyl-2-oxobutanoate hydroxymethyltransferase: panB (C4B68_28975).
Step 3: 2-Dehydropantoate <=> (R)-Pantoate. (R)-Pantoate + NADP+ <=> 2-Dehydropantoate + NADPH + H+ (R02472, EC 1.1.1.169). Catalysed by 2-dehydropantoate 2-reductase: C4B68_06195, C4B68_28115.
Step 4: New starting compound: L-Aspartate => beta-Alanine. L-Aspartate <=> beta-Alanine + CO2 (R00489, EC 4.1.1.11). Catalysed by tyrosine decarboxylase / aspartate 1-decarboxylase: C4B68_07225.
Step 5: (R)-Pantoate + beta-Alanine => Pantothenate. ATP + (R)-Pantoate + beta-Alanine <=> AMP + Diphosphate + Pantothenate (R02473, EC 6.3.2.1). Catalysed by pantoate--beta-alanine ligase: C4B68_17705.

## Further reactions
3-Aminopropanal => beta-Alanine. 3-Aminopropanal + NAD+ + H2O <=> beta-Alanine + NADH + H+ (R00904, EC 1.2.1.3). Catalysed by aldehyde dehydrogenase (NAD+): C4B68_14940, C4B68_17880, C4B68_28260, C4B68_32030, C4B68_37105.
CoA + Apo-[acyl-carrier protein] => Acyl-carrier protein + Adenosine 3',5'-bisphosphate. CoA + Apo-[acyl-carrier protein] <=> Adenosine 3',5'-bisphosphate + Acyl-carrier protein (R01625, EC 2.7.8.7, 2.7.8.-). Catalysed by holo-[acyl-carrier protein] synthase: C4B68_16015; enterobactin synthetase component D / holo-[acyl-carrier protein] synthase: C4B68_05335; 4'-phosphopantetheinyl transferase: C4B68_08570, C4B68_09690.
Acyl-carrier protein => Pantetheine 4'-phosphate + Apo-[acyl-carrier protein]. Acyl-carrier protein + H2O <=> Pantetheine 4'-phosphate + Apo-[acyl-carrier protein] (R01623, EC 3.1.4.14). Catalysed by [acyl-carrier-protein] phosphodiesterase: C4B68_05340.
Pyruvate => (S)-2-Acetolactate. (S)-2-Acetolactate + CO2 <=> 2 Pyruvate (R00226, EC 2.2.1.6). Catalysed by acetolactate synthase I/II/III large subunit: C4B68_11680, C4B68_25805; acetolactate synthase I/III small subunit: C4B68_11675.
(S)-2-Acetolactate => (R)-2,3-Dihydroxy-3-methylbutanoate. (R)-2,3-Dihydroxy-3-methylbutanoate + NADP+ <=> (S)-2-Acetolactate + NADPH + H+ (R04439, EC 1.1.1.86). Catalysed by ketol-acid reductoisomerase: C4B68_11670.
(R)-2,3-Dihydroxy-3-methylbutanoate => 3-Methyl-2-oxobutanoic acid. (R)-2,3-Dihydroxy-3-methylbutanoate <=> 3-Methyl-2-oxobutanoic acid + H2O (R04441, EC 4.2.1.9). Catalysed by dihydroxy-acid dehydratase: C4B68_17545.
5,6-Dihydrouracil => 3-Ureidopropionate. 5,6-Dihydrouracil + H2O <=> 3-Ureidopropionate (R02269, EC 3.5.2.2). Catalysed by dihydropyrimidinase: hydA (C4B68_06715).
3-Ureidopropionate => beta-Alanine. 3-Ureidopropionate + H2O <=> beta-Alanine + CO2 + Ammonia (R00905, EC 3.5.1.6). Catalysed by beta-ureidopropionase: C4B68_06720, C4B68_06745; beta-ureidopropionase / N-carbamoyl-L-amino-acid hydrolase: C4B68_23910.
Pantetheine => Pantetheine 4'-phosphate. ATP + Pantetheine <=> ADP + Pantetheine 4'-phosphate (R02971, EC 2.7.1.33). Catalysed by type I pantothenate kinase: C4B68_16030; type III pantothenate kinase: C4B68_17690.
N-((R)-Pantothenoyl)-L-cysteine => (R)-4'-Phosphopantothenoyl-L-cysteine. ATP + N-((R)-Pantothenoyl)-L-cysteine <=> ADP + (R)-4'-Phosphopantothenoyl-L-cysteine (R04391, EC 2.7.1.33). Catalysed by type I pantothenate kinase: C4B68_16030; type III pantothenate kinase: C4B68_17690.

## Modules complete in this genome
Valine/isoleucine biosynthesis, pyruvate => valine / 2-oxobutanoate => isoleucine (M00019)
Coenzyme A biosynthesis, pantothenate => CoA (M00120)
